A KEGG organism pathway
Organism: Enterobacter kobei ENHKU01 (Prokaryotes > Bacteria > Enterobacteria > Enterobacter)
The steps and any description are KEGG's general ones. This genome's genes are matched to them by orthology.
Only part of this genome's gene assignments is listed here.

Genes
- ligB (ECENHK_00650): NAD-dependent DNA ligase LigB [K01972; EC 6.5.1.2]
- ligA (ECENHK_16015): NAD-dependent DNA ligase LigA [K01972; EC 6.5.1.2]
- ECENHK_01615: replicative DNA helicase [K02314; EC 5.6.2.3]
- dnaG (ECENHK_19090): DNA primase [K02316; EC 2.7.7.101]
- ECENHK_22005: DNA polymerase I [K02335; EC 2.7.7.7]
- dnaE (ECENHK_04370): DNA polymerase III subunit alpha [K02337; EC 2.7.7.7]
- ECENHK_00245: DNA polymerase III subunit beta [K02338; EC 2.7.7.7]
- ECENHK_19785: DNA polymerase III subunit chi [K02339; EC 2.7.7.7]
- holA (ECENHK_06355): DNA polymerase III subunit delta [K02340; EC 2.7.7.7]
- ECENHK_08600: DNA polymerase III subunit delta' [K02341; EC 2.7.7.7]
- ECENHK_04500: DNA polymerase III subunit epsilon [K02342; EC 2.7.7.7]
- ECENHK_05355: DNA polymerase III subunits gamma and tau [K02343; EC 2.7.7.7]
- ECENHK_03280: DNA polymerase III subunit psi [K02344; EC 2.7.7.7]
- ECENHK_13595: DNA polymerase III subunit theta [K02345; EC 2.7.7.7]
- ECENHK_04495: ribonuclease H [K03469; EC 3.1.26.4]
- rnhB (ECENHK_04365): ribonuclease HII [K03470; EC 3.1.26.4]

Name of this pathway: DNA replication - Enterobacter kobei ENHKU01
KEGG pathway eno03030
Class: Genetic Information Processing > Replication and repair
